Organism: Rippkaea orientalis PCC 8801. Proteins placed by automatic annotation (unreviewed entries).

Sub-pathway: L-threonine from L-aspartate
Step 1 of 5: aspartate kinase (EC 2.7.2.4). Genes: PCC8801_1145 (B7K279)
  L-aspartate + ATP = 4-phospho-L-aspartate + ADP [RHEA:23776]
Step 2 of 5: aspartate-semialdehyde dehydrogenase (EC 1.2.1.11). Genes: asd (PCC8801_2926, B7JW77)
  L-aspartate 4-semialdehyde + phosphate + NADP(+) = 4-phospho-L-aspartate + NADPH + H(+) [RHEA:24284]
Step 3 of 5: homoserine dehydrogenase (EC 1.1.1.3). Genes: PCC8801_0799 (B7JYL1)
  L-homoserine + NADP(+) = L-aspartate 4-semialdehyde + NADPH + H(+) [RHEA:15761]
Step 4 of 5: homoserine kinase (EC 2.7.1.39). Genes: thrB (PCC8801_1871, B7JXU9)
  L-homoserine + ATP = O-phospho-L-homoserine + ADP + H(+) [RHEA:13985]
Step 5 of 5: threonine synthase (EC 4.2.3.1). Genes: PCC8801_1025 (B7K0V9)
  O-phospho-L-homoserine + H2O = L-threonine + phosphate [RHEA:10840]

Pathway: L-threonine biosynthesis (amino-acid biosynthesis) in Rippkaea orientalis PCC 8801.
